Protoheme biosynthesis in Raineya orbicola

Class: Porphyrin-containing compound metabolism. Proteins placed by automatic annotation (unreviewed entries).

Sub-pathway: protoheme from protoporphyrin-IX
Step 1 of 1: protoporphyrin ferrochelatase (EC 4.98.1.1); coproporphyrin ferrochelatase (EC 4.99.1.9). Genes: hemH (Rain11_0672, A0A2N3IJ87)
  heme b + 2 H(+) = protoporphyrin IX + Fe(2+) [RHEA:22584]
  Fe-coproporphyrin III + 2 H(+) = coproporphyrin III + Fe(2+) [RHEA:49572]

Not placed at a step:
Member: coproporphyrinogen III oxidase (coproporphyrin-forming) (EC 1.3.3.15). Genes: Rain11_0322 (A0A2N3IJT0)
  coproporphyrinogen III + 3 O2 = coproporphyrin III + 3 H2O2 [RHEA:43436]
